Organism: Litoreibacter halocynthiae. Proteins placed by automatic annotation (unreviewed entries).

Member: 3-hydroxyisobutyrate dehydrogenase (EC 1.1.1.31). Genes: BDE40_0911 (A0A4R7LNI8)
  3-hydroxy-2-methylpropanoate + NAD(+) = 2-methyl-3-oxopropanoate + NADH + H(+) [RHEA:17681]

Pathway: L-valine degradation (amino-acid degradation) in Litoreibacter halocynthiae.
